# External stimuli response > virus > tobamovirus multiplication > replication host factor (TOM2B)

Organism: Pisum sativum
Source: MapMan bin assignment (PLAZA 5.0)

Genes assigned to this bin (1):
- Psat1g009440

Identifier: 26.11.2.3
Parent bin: External stimuli response > virus > tobamovirus multiplication
